Organism: Rubritalea profundi. Proteins placed by automatic annotation (unreviewed entries).

Sub-pathway: D-xylulose 5-phosphate from L-arabinose (bacterial route)
Step 2 of 3: ribulokinase (EC 2.7.1.16). Genes: BSZ32_07000 (A0A2S7TZV9)
  L-ribulose + ATP = L-ribulose 5-phosphate + ADP + H(+) [RHEA:22072]

Pathway: L-arabinose degradation via L-ribulose (carbohydrate degradation) in Rubritalea profundi.
